TRNA-queuosine biosynthesis in Companilactobacillus suantsaicola

Class: tRNA modification. Proteins placed by automatic annotation (unreviewed entries).

Member: tRNA-guanosine(34) preQ1 transglycosylase (EC 2.4.2.29). Genes: tgt (EGT49_04940, A0A4Z0JPE9)
  7-aminomethyl-7-carbaguanine + guanosine(34) in tRNA = 7-aminomethyl-7-carbaguanosine(34) in tRNA + guanine [RHEA:24104]
Member: S-adenosylmethionine:tRNA ribosyltransferase-isomerase (EC 2.4.99.17). Genes: queA (EGT49_04935, A0A4Z0JNQ3)
  7-aminomethyl-7-carbaguanosine(34) in tRNA + S-adenosyl-L-methionine = epoxyqueuosine(34) in tRNA + adenine + L-methionine + 2 H(+) [RHEA:32155]
